A KEGG organism pathway
Organism: Alistipes finegoldii (Prokaryotes > Bacteria > Bacteroidota > Alistipes)
Projected from a reference pathway through KEGG orthologs, so not all of it need apply to this organism.

Reaction sequence 1:
1. Phosphatidate => CDP-diacylglycerol. CTP + Phosphatidate <=> Diphosphate + CDP-diacylglycerol (R01799, EC 2.7.7.41). Catalysed by phosphatidate cytidylyltransferase: Alfi_2470.
2. CDP-diacylglycerol => Phosphatidylserine. CDP-diacylglycerol + L-Serine <=> CMP + Phosphatidylserine (R01800, EC 2.7.8.8). Catalysed by CDP-diacylglycerol---serine O-phosphatidyltransferase: Alfi_2358.
3. Phosphatidylserine => Phosphatidylethanolamine. Phosphatidylserine <=> Phosphatidylethanolamine + CO2 (R02055, EC 4.1.1.65). Catalysed by phosphatidylserine decarboxylase: Alfi_2471.

Further reactions:
* sn-Glycero-3-phosphocholine => sn-Glycerol 3-phosphate + Choline. sn-Glycero-3-phosphocholine + H2O <=> Choline + sn-Glycerol 3-phosphate (R01030, EC 3.1.4.46). Catalysed by glycerophosphoryl diester phosphodiesterase: Alfi_0636, Alfi_1996, Alfi_2301, Alfi_2420, Alfi_2553, Alfi_3083, Alfi_3090.
* sn-Glycerol 3-phosphate <=> Glycerone phosphate. sn-Glycerol 3-phosphate + NAD+ <=> Glycerone phosphate + NADH + H+ (R00842, EC 1.1.1.94). Catalysed by glycerol-3-phosphate dehydrogenase (NAD(P)+): Alfi_1978, Alfi_2421.
* 1-Acyl-sn-glycerol 3-phosphate => Phosphatidate. Phosphatidate + CoA <=> 1-Acyl-sn-glycerol 3-phosphate + Acyl-CoA (R02241, EC 2.3.1.51). Catalysed by 1-acyl-sn-glycerol-3-phosphate acyltransferase: Alfi_2876.
* Glycerone phosphate => sn-Glycerol 1-phosphate. sn-Glycerol 1-phosphate + NAD+ <=> Glycerone phosphate + NADH + H+ (R05679, EC 1.1.1.261). Catalysed by glycerol-1-phosphate dehydrogenase [NAD(P)+]: Alfi_2303.
* Glycerone phosphate => sn-Glycerol 1-phosphate. sn-Glycerol 1-phosphate + NADP+ <=> Glycerone phosphate + NADPH + H+ (R05680, EC 1.1.1.261). Catalysed by glycerol-1-phosphate dehydrogenase [NAD(P)+]: Alfi_2303.
* sn-Glycerol 3-phosphate <=> Glycerone phosphate. sn-Glycerol 3-phosphate + NADP+ <=> Glycerone phosphate + NADPH + H+ (R00844, EC 1.1.1.94). Catalysed by glycerol-3-phosphate dehydrogenase (NAD(P)+): Alfi_1978, Alfi_2421.
* sn-Glycerol 3-phosphate <=> Glycerone phosphate. sn-Glycerol 3-phosphate + FAD <=> Glycerone phosphate + FADH2 (R00848, EC 1.1.5.3). Catalysed by glycerol-3-phosphate dehydrogenase: Alfi_2549.
* sn-Glycerol 3-phosphate => 1-Acyl-sn-glycerol 3-phosphate. Acyl phosphate + sn-Glycerol 3-phosphate <=> 1-Acyl-sn-glycerol 3-phosphate + Orthophosphate (R12241, EC 2.3.1.275). Catalysed by acyl phosphate:glycerol-3-phosphate acyltransferase: Alfi_2636.
* sn-Glycero-3-phosphoethanolamine => Ethanolamine + sn-Glycerol 3-phosphate. sn-Glycero-3-phosphoethanolamine + H2O <=> Ethanolamine + sn-Glycerol 3-phosphate (R01470, EC 3.1.4.46). Catalysed by glycerophosphoryl diester phosphodiesterase: Alfi_0636, Alfi_1996, Alfi_2301, Alfi_2420, Alfi_2553, Alfi_3083, Alfi_3090.
* Phosphatidylglycerol => Cardiolipin. 2 Phosphatidylglycerol <=> Cardiolipin + Glycerol (R07390, EC 2.7.8.-). Catalysed by cardiolipin synthase A/B: Alfi_1661.

This pathway is Glycerophospholipid metabolism - Alistipes finegoldii.
KEGG pathway afd00564
Class: Metabolism > Lipid metabolism

Modules complete in this genome:
* Phosphatidylethanolamine (PE) biosynthesis, PA => PS => PE (M00093)
